Organism: Podospora anserina S mat+. Proteins placed by automatic annotation (unreviewed entries).

Member: sulfate adenylyltransferase (EC 2.7.7.4); adenylyl-sulfate kinase (EC 2.7.1.25). Genes: MET3 (B2AUT9)
  sulfate + ATP + H(+) = adenosine 5'-phosphosulfate + diphosphate [RHEA:18133]
  adenosine 5'-phosphosulfate + ATP = 3'-phosphoadenylyl sulfate + ADP + H(+) [RHEA:24152]

Pathway: sulfate assimilation (sulfur metabolism) in Podospora anserina S mat+.
